Organism: Lolium perenne
Source: MapMan bin assignment (PLAZA 5.0)

Genes assigned to this bin (2):
- V3.Lp_chr7_0.1G8276
- V3.Lp_chr6_0G6106

MapMan bin: Solute transport > carrier-mediated transport > ZIP family > metal cation transporter (ZTP)
Identifier: 24.2.11.4
Parent bin: Solute transport > carrier-mediated transport > ZIP family
